Organism: Ovis aries

Receptors in cell-cell communication lists:
1. FGFR1: listed by ConnectomeDB2025; inferred from the human pair; PMID 16597617, 8663044
2. FGFR2: listed by ConnectomeDB2025; inferred from the human pair; PMID 16597617, 8576175, 8663044
3. FGFR3: listed by ConnectomeDB2025; inferred from the human pair; PMID 10574949, 15231666, 16597617, 8576175, 8663044
4. FGFR4: listed by ConnectomeDB2025; inferred from the human pair; PMID 8663044

Ligand: FGF9